XMP biosynthesis via de novo pathway in Lysobacter silvisoli

Class: Purine metabolism. Proteins placed by automatic annotation (unreviewed entries).

Sub-pathway: XMP from IMP
Step 1 of 1: IMP dehydrogenase (EC 1.1.1.205). Genes: guaB (DX914_04935, A0A371K3P5)
  IMP + NAD(+) + H2O = XMP + NADH + H(+) [RHEA:11708]
